Homologous recombination - Oncorhynchus nerka (sockeye salmon)
KEGG pathway one03440
Organism: Oncorhynchus nerka (sockeye salmon) (Eukaryotes > Animals > Fishes > other Teleostei)
Derived from the reference map by orthology, which does not show that the pathway is active here.
Class: Genetic Information Processing > Replication and repair

## Interactions and regulation (reference wiring, genes placed by orthology)
- atm phosphorylates brca1.
- brca1 binds brip1, bard1, rbbp8 and 115105880 [FAM175A].
- brca1 is linked to brca2 and sem1/115131311 [SHFM1] (relation type not given).
- rbbp8 binds mre11a.
- brip1 binds topbp1.
- brca2 binds sem1/115131311 [SHFM1].
- rad50 binds mre11a and rbbp8.
- rad50 is linked to nbn (relation type not given).
- babam1 binds babam2, 115101302 [BRCC3]/115135664 [BRCC3] and 115105880 [FAM175A].

## Genes
- 115113155: polyribonucleotide nucleotidyltransferase 1, mitochondrial-like [K00962; EC 2.7.7.8]
- pnpt1 (115135022): polyribonucleotide nucleotidyltransferase 1, mitochondrial isoform X1 [K00962; EC 2.7.7.8]
- 115113171: cyclin-dependent kinase 1-like [K02087; EC 2.7.11.22, 2.7.11.23]
- 115135037: cyclin-dependent kinase 1 [K02087; EC 2.7.11.22, 2.7.11.23]
- cdk2 (115141071): cyclin-dependent kinase 2 [K02206; EC 2.7.11.22]
- 115143073: cyclin-dependent kinase 2-like isoform X1 [K02206; EC 2.7.11.22]
- 115110631: DNA replication licensing factor mcm5-like [K02209; EC 5.6.2.3]
- mcm5 (115121254): DNA replication licensing factor mcm5-like [K02209; EC 5.6.2.3]
- mcm7 (115130898): DNA replication licensing factor MCM7 [K02210; EC 5.6.2.3]
- mcm4 (115102965): DNA replication licensing factor MCM4 [K02212; EC 5.6.2.3]
- 115114551: DNA replication licensing factor mcm4 [K02212; EC 5.6.2.3]
- chek1 (115123283): serine/threonine-protein kinase Chk1 [K02216; EC 2.7.11.1]
- pold2 (115140294): DNA polymerase delta subunit 2 [K02328]
- 115125105: DNA replication licensing factor mcm2-like [K02540; EC 5.6.2.3]
- mcm2 (115144318): DNA replication licensing factor mcm2 [K02540; EC 5.6.2.3]
- mcm3l (115108600): maternal DNA replication licensing factor mcm3-like [K02541; EC 5.6.2.3]
- mcm3 (115124415): DNA replication licensing factor MCM3 isoform X1 [K02541; EC 5.6.2.3]
- 115114020: zygotic DNA replication licensing factor mcm6-B-like [K02542; EC 5.6.2.3]
- mcm6l (115114463): maternal DNA replication licensing factor mcm6-like [K02542; EC 5.6.2.3]
- rad1 (115106017): cell cycle checkpoint protein RAD1 [K02830; EC 3.1.11.2]
- top3b (115111225): DNA topoisomerase 3-beta-1 [K03165; EC 5.6.2.1]
- pold3 (115135583): DNA polymerase delta subunit 3 [K03504]
- pold4 (115145777): DNA polymerase delta subunit 4 [K03505]
- 115133606: tumor protein p53 [K04451]
- tp53 (115135425): cellular tumor antigen p53 isoform X1 [K04451]
- 115138149: tumor protein p53 [K04451]
- atm (115141870): serine-protein kinase ATM isoform X1 [K04728; EC 2.7.11.1]
- atr (115124798): serine/threonine-protein kinase ATR [K06640; EC 2.7.11.1]
- 115111324: serine/threonine-protein kinase Chk2-like [K06641; EC 2.7.11.1]
- chek2 (115139753): serine/threonine-protein kinase Chk2-like isoform X1 [K06641; EC 2.7.11.1]
- rad17 (115122376): cell cycle checkpoint protein [K06662]
- 115136738: replication protein A 70 kDa DNA-binding subunit-like isoform X1 [K07466]
- 115141838: replication protein A 70 kDa DNA-binding subunit-like isoform X1 [K07466]
- mlh1 (115135326): DNA mismatch repair protein MLH1 [K08734]
- msh6 (115144375): DNA mismatch repair protein MSH6 [K08737]
- brca2 (115107213): breast cancer 2 susceptibility protein [K08775]
- slx4 (115116046): structure-specific endonuclease subunit SLX4 (BTB/POZ domain-containing protein 12) [K10484]
- 115107130: ubiquitin-conjugating enzyme E2 N-like [K10580; EC 2.3.2.23]
- 115109553: ubiquitin-conjugating enzyme E2 N-like [K10580; EC 2.3.2.23]
- 115132962: ubiquitin-conjugating enzyme E2 N-like [K10580; EC 2.3.2.23]
- 115134110: ubiquitin-conjugating enzyme E2 N [K10580; EC 2.3.2.23]
- brca1 (115106633): breast cancer type 1 susceptibility protein isoform X1 [K10605; EC 2.3.2.27]
- 115140152: E3 ubiquitin-protein ligase RAD18-like [K10627; EC 2.3.2.27]
- rad18 (115143126): E3 ubiquitin-protein ligase RAD18 isoform X1 [K10627; EC 2.3.2.27]
- rnf8 (115107598): E3 ubiquitin-protein ligase RNF8 isoform X1 [K10667; EC 2.3.2.27]
- bard1 (115129751): BRCA1-associated RING domain protein 1 isoform X1 [K10683]
- topbp1 (115130333): topoisomerase (DNA) II binding protein 1 [K10728]
- 115128723: ATP-dependent DNA helicase Q4-like isoform X1 [K10730; EC 5.6.2.4]
- dna2 (115113015): DNA replication ATP-dependent helicase/nuclease DNA2 [K10742; EC 5.6.2.3, 3.1.-.-]
- exo1 (115135160): exonuclease 1 [K10746; EC 3.1.-.-]
- lig1 (115115334): DNA ligase 1 [K10747; EC 6.5.1.1, 6.5.1.6, 6.5.1.7]
- mre11a (115125197): double-strand break repair protein MRE11 [K10865]
- rad50 (115105243): DNA repair protein RAD50 [K10866; EC 3.6.-.-]
- nbn (115121678): nibrin [K10867]
- rad51b (115107919): RAD51-like protein 1 [K10869]
- rad51c (115135965): RAD51-like protein 2 [K10870]
- rad51d (115136103): RAD51-like protein 3 [K10871]
- rad52 (115109504): DNA repair and recombination protein RAD52 [K10873]
- rad54l (115108590): DNA repair and recombination protein RAD54 and RAD54-like protein [K10875; EC 5.6.2.-]
- rad54b (115124628): DNA repair and recombination protein RAD54B [K10877; EC 5.6.2.-]
- 115104550: DNA-repair protein XRCC2 [K10879]
- xrcc3 (115107869): DNA-repair protein XRCC3 [K10880]
- sem1 (115128702): 26S proteasome complex subunit SEM1 [K10881]
- 115131311: 26S proteasome complex subunit SEM1-like [K10881]
- fancm (115138275): fanconi anemia group M protein [K10896]
- wrn (115118345): Werner syndrome ATP-dependent helicase isoform X1 [K10900; EC 5.6.2.4]
- blm (115134232): Bloom syndrome protein isoform X1 [K10901; EC 5.6.2.4]
- recql5 (115110664): ATP-dependent DNA helicase Q5 [K10902; EC 5.6.2.4]
- hus1 (115130160): HUS1 checkpoint protein [K10903]
- atrip (115121081): ATR interacting protein [K10905]
- rmi1 (115111346): RecQ-mediated genome instability protein 1 [K10990]
- rad9a (115130708): cell cycle checkpoint control protein RAD9A isoform X1 [K10994; EC 3.1.11.2]
- rtel1 (115132069): regulator of telomere elongation helicase 1 [K11136; EC 5.6.2.3]
- 115105371: histone H2A-like [K11251]
- 115111930: histone H2A.V [K11251]
- 115113265: core histone macro-H2A.2-like isoform X1 [K11251]
- 115119998: histone H2A.V isoform X1 [K11251]
- 115120102: histone H2A.V-like [K11251]
- 115121433: late histone H2A.2.2-like [K11251]
- 115125150: late histone H2A.2.2-like [K11251]
- 115133777: histone H2A.Z [K11251]
- 115135175: core histone macro-H2A.2-like isoform X1 [K11251]
- 115135397: histone H2AX [K11251]
- 115136247: core histone macro-H2A.1 isoform X1 [K11251]
- 115138123: histone H2A.Z [K11251]
- 115142719: histone H2A [K11251]
- 115142720: histone H2A [K11251]
- 115147136: histone H2A.V isoform X1 [K11251]
- 115128833: histone H1-like [K11275]
- 115142716: histone H1 [K11275]
- 115101302: BRCA1/BRCA2-containing complex subunit 3 [K11864; EC 3.4.19.-]
- 115135664: BRCA1/BRCA2-containing complex subunit 3 [K11864; EC 3.4.19.-]
- babam2 (115138253): BRCA1-A complex subunit BRE [K12173]
- slx1b (115138215): structure-specific endonuclease subunit SLX1 [K15078; EC 3.6.1.-]
- pif1 (115103269): ATP-dependent DNA helicase PIF1 isoform X1 [K15255; EC 5.6.2.3]
- gen1 (115139253): holliday junction resolvase GEN1/YEN1 [K15338; EC 3.1.-.-]
- brip1 (115136832): Fanconi anemia group J protein isoform X1 [K15362; EC 5.6.2.3]
- 115110325: RecQ-mediated genome instability protein 2 [K15365]
- pias4a (115108308): E3 SUMO-protein ligase PIAS4-A isoform X1 [K16065; EC 2.3.2.27]
- pias4b (115114732): E3 SUMO-protein ligase PIAS4-A-like [K16065; EC 2.3.2.27]
- 115144889: E3 SUMO-protein ligase PIAS4-A-like isoform X1 [K16065; EC 2.3.2.27]
- rbbp8 (115130309): DNA endonuclease RBBP8 [K20773; EC 3.1.-.-]
- 115105880: BRCA1-A complex subunit Abraxas [K20774]
- babam1 (115121897): BRISC and BRCA1-A complex member 1 [K20776]
- rnf168 (115137161): E3 ubiquitin-protein ligase RNF168 [K20779; EC 2.3.2.31]
- mdc1 (115142192): mediator of DNA damage checkpoint protein 1 [K20780]
- tp53bp1 (115115756): tumor suppressor p53-binding protein 1 [K20915]
- fignl1 (115113366): fidgetin-like protein 1 [K22766; EC 5.6.2.-]
- smc5 (115122360): structural maintenance of chromosomes protein 5 [K22803]
- smc6 (115138750): structural maintenance of chromosomes protein 6 [K22804]
- smc6 (115139252): structural maintenance of chromosomes protein 6 [K22804]
- spidr (115102963): DNA repair-scaffolding protein [K22806]
- 115104191: non-structural maintenance of chromosomes element 1 homolog isoform X1 [K22817; EC 2.3.2.27]
- 115110331: non-structural maintenance of chromosomes element 1 homolog [K22817; EC 2.3.2.27]
- ndnl2 (115101922): non-structural maintenance of chromosomes element 3 [K22823]
- 115106292: non-structural maintenance of chromosomes element 4 [K22825]
- zswim7 (115105531): zinc finger SWIM domain-containing protein 7 [K25770]
